Organism: Clostridium estertheticum. Proteins placed by automatic annotation (unreviewed entries).

Sub-pathway: propanoate from L-threonine
Step 1 of 4: threonine ammonia-lyase (EC 4.3.1.19). Genes: A7L45_17005 (A0A1J0GK39)
  L-threonine = 2-oxobutanoate + NH4(+) [RHEA:22108]

Pathway: L-threonine degradation via propanoate pathway (amino-acid degradation) in Clostridium estertheticum.
